MapMan bin: RNA biosynthesis > RNA polymerase II-dependent transcription > transcription co-activation > MEDIATOR complex > other components > component MED26
Species: Olea europaea
Database: MapMan bin assignment (PLAZA 5.0)
Identifier: 15.3.4.4.5.2
Parent bin: RNA biosynthesis > RNA polymerase II-dependent transcription > transcription co-activation > MEDIATOR complex > other components

Genes assigned to this bin (3):
- Oeu005221.1
- Oeu024613.1
- Oeu027954.1
